# Amino acid metabolism > biosynthesis > glutamate family > glutamate-derived amino acids

Organism: Chondrus crispus
Source: MapMan bin assignment (Mercator4 X4, Ensembl Plants 39)

Amino acid metabolism > biosynthesis > glutamate family > glutamate-derived amino acids > ornithine (5):
CHC_T00009278001, CHC_T00008260001, CHC_T00008340001, argB, CHC_T00008357001

Amino acid metabolism > biosynthesis > glutamate family > glutamate-derived amino acids > arginine (5):
carA, CHC_T00004007001, CHC_T00005123001, CHC_T00008596001, CHC_T00010056001

Amino acid metabolism > biosynthesis > glutamate family > glutamate-derived amino acids > proline (5):
- CHC_T00008349001 (glutamate-5-semialdehyde dehydrogenase)
- CHC_T00001376001 (hypothetical protein)
- CHC_T00002893001 (hypothetical protein)
- CHC_T00009292001 (Malate dehydrogenase)
- CHC_T00009173001 (Malate dehydrogenase)

Identifier: 4.1.1.1
Parent bin: Amino acid metabolism > biosynthesis > glutamate family
Child terms with annotated genes: Amino acid metabolism > biosynthesis > glutamate family > glutamate-derived amino acids > ornithine (5); Amino acid metabolism > biosynthesis > glutamate family > glutamate-derived amino acids > arginine (5); Amino acid metabolism > biosynthesis > glutamate family > glutamate-derived amino acids > proline (5)
